Acarbose and validamycin biosynthesis - Neomicrococcus aestuarii
KEGG pathway nae00525
Organism: Neomicrococcus aestuarii (Prokaryotes > Bacteria > Actinomycetota > Neomicrococcus)
Genes are placed on KEGG's reference pathway by orthology. The organism may not use every step.
Class: Metabolism > Biosynthesis of other secondary metabolites

## Reactions
* D-Glucose 1-phosphate => dTDP-glucose. dTTP + D-Glucose 1-phosphate <=> Diphosphate + dTDP-glucose (R02328, EC 2.7.7.24). Catalysed by glucose-1-phosphate thymidylyltransferase: BHE16_04840.
* dTDP-glucose => dTDP-4-oxo-6-deoxy-D-glucose. dTDP-glucose <=> dTDP-4-oxo-6-deoxy-D-glucose + H2O (R06513, EC 4.2.1.46). Catalysed by dTDP-glucose 4,6-dehydratase: BHE16_01505.
